One subsystem of EMBL GEMs Dubosiella newyorkensis NYU BL A4, a genome-scale metabolic model of Dubosiella newyorkensis NYU BL A4: 3 reactions and 2 genes.
The model file names no subsystems; reactions are grouped by the subsystem or pathway that their identifiers have in BiGG, VMH, KEGG or MetaCyc, so a group may be only a fragment of its pathway.

- ATP + (R)-Glycerate -> 3-Phospho-D-glycerate + ADP + H+ in the cytosol. Glycerate kinase (EC 2.7.1.31), encoded by BO225_RS02920 [WP_076340783_1].
- Glyoxylate + H+ + NADH -> Glycolate + NAD+ in the cytosol. Glycolate dehydrogenase (NAD) (EC 1.1.1.79), encoded by WP_083632064.1.
- Glyoxylate + H+ + NADPH -> Glycolate + NADP+ in the cytosol. Glycolate dehydrogenase (NADP) (EC 1.1.1.79), encoded by WP_083632064.1.

Subsystem: Glyoxylate Metabolism